RNA processing > messenger ribonucleoparticle (mRNP) export > TREX/THO mRNP trafficking complex > mRNA export adaptor activities > UAP56-associated factor (UIEF)
Ananas comosus, MapMan bin assignment (PLAZA 5.0)

Identifier: 16.10.1.2.2
Parent bin: RNA processing > messenger ribonucleoparticle (mRNP) export > TREX/THO mRNP trafficking complex > mRNA export adaptor activities

Genes assigned to this bin (1):
- Aco020680
